MapMan bin: RNA biosynthesis > organelle machinery > RNA polymerase activities > plastid-encoded RNA polymerase (PEP) complex > essential co-factor components > component PAP10/TrxZ
Species: Musa acuminata
Database: MapMan bin assignment (PLAZA 5.0)
Identifier: 15.6.1.2.2.10
Parent bin: RNA biosynthesis > organelle machinery > RNA polymerase activities > plastid-encoded RNA polymerase (PEP) complex > essential co-factor components

Genes assigned to this bin (1):
- Ma08_g27780
